Organism: Pseudoselenomonas ruminis. Proteins placed by automatic annotation (unreviewed entries).

Member: thymidylate synthase (FAD) (EC 2.1.1.148). Genes: thyX (FZ040_08180, A0A5D6W7B9)
  dUMP + (6R)-5,10-methylene-5,6,7,8-tetrahydrofolate + NADPH + H(+) = dTMP + (6S)-5,6,7,8-tetrahydrofolate + NADP(+) [RHEA:29043]

Pathway: dTTP biosynthesis (pyrimidine metabolism) in Pseudoselenomonas ruminis.
